Protein homeostasis > ubiquitin-proteasome system > ubiquitin-fold protein conjugation > Cullin-based ubiquitylation complexes > CUL3-BTB E3 ubiquitin ligase complexes > BTB/POZ substrate adaptor activities > substrate adaptor (NPY)
Sorghum bicolor, MapMan bin assignment (PLAZA 5.0)

Identifier: 19.2.2.8.2.2.8
Parent bin: Protein homeostasis > ubiquitin-proteasome system > ubiquitin-fold protein conjugation > Cullin-based ubiquitylation complexes > CUL3-BTB E3 ubiquitin ligase complexes > BTB/POZ substrate adaptor activities

Genes assigned to this bin (5):
- LOC8064501 (BTB/POZ domain-containing protein NPY4)
- LOC8062114 (BTB/POZ domain-containing protein NPY1)
- LOC8081864 (BTB/POZ domain-containing protein NPY4)
- LOC8074285 (BTB/POZ domain-containing protein NPY4)
- LOC8065419 (BTB/POZ domain-containing protein NPY1)
